Organism: Salinicola corii. Proteins placed by automatic annotation (unreviewed entries).

Member: thymidylate synthase (EC 2.1.1.45). Genes: thyA (F0A16_13330, A0A640WB87)
  dUMP + (6R)-5,10-methylene-5,6,7,8-tetrahydrofolate = 7,8-dihydrofolate + dTMP [RHEA:12104]

Pathway: dTTP biosynthesis (pyrimidine metabolism) in Salinicola corii.
